EMBL GEMs Nocardia harenae NBRC 108248: Inorganic Ion Transport and Metabolism
Organism: Nocardia harenae NBRC 108248
33 reactions and 18 genes.
The model file names no subsystems; reactions are grouped by the subsystem or pathway that their identifiers have in BiGG, VMH, KEGG or MetaCyc, so a group may be only a fragment of its pathway.

- Arsenate + 2 Reduced glutathione → Arsenite + Oxidized glutathione + H2O in the cytosol. Arsenate reductase (EC 1.20.4.1), encoded by WP_067659126.1.
- H+ [cytosol] + 2 Chloride [periplasm] → 2 Chloride [cytosol] + H+ [periplasm]. Chloride transport out via proton antiport (2:1) (periplasm), encoded by WP_084505611.1.
- Enterochelin + UDPglucose → H+ + UDP + Enterobactin monoglycosylated in the cytosol. Glycosyl transferase, no gene assigned.
- UDPglucose + Enterobactin monoglycosylated → H+ + UDP + Salmochelin-S4 in the cytosol. Glycosyl transferase, no gene assigned.
- Reduced FMN + Isethionic acid + O2 → FMN + Glycolaldehyde + H+ + H2O + Sulfite in the cytosol. FMNH2-dependent monooxygenase (EC 1.14.14.5), encoded by WP_067648873.1 or WP_067655188.1 or WP_067660453.1.
- Reduced FMN + Methanesulfonate + O2 → Formaldehyde + FMN + H+ + H2O + Sulfite in the cytosol. FMNH2-dependent monooxygenase (methanesulfonate) (EC 1.14.14.5), encoded by WP_067648873.1 or WP_067655188.1 or WP_067660453.1.
- Ethanesulfonate + Reduced FMN + O2 → Acetaldehyde + FMN + H+ + H2O + Sulfite in the cytosol. FMNH2-dependent monooxygenase (ethanesulfonate), encoded by WP_067648873.1 or WP_067655188.1 or WP_067660453.1.
- Butanesulfonate + Reduced FMN + O2 → Butanal + FMN + H+ + H2O + Sulfite in the cytosol. FMNH2-dependent monooxygenase (butanesulfonate) (EC 1.14.14.5), encoded by WP_067648873.1 or WP_067655188.1 or WP_067660453.1.
- Reduced FMN + O2 + Sulfoacetate → FMN + Glyoxylate + H+ + H2O + Sulfite in the cytosol. FMNH2-dependent monooxygenase (sulfoacetate), encoded by WP_067648873.1 or WP_067655188.1 or WP_067660453.1.
- Enterochelin [periplasm] + H+ [periplasm] → H+ [cytosol] + Enterochelin [extracellular space]. Enterochelin transport (secretion periplasm), encoded by WP_067647275.1.
- 4 Fe2+ + 4 H+ + O2 → 4 Fe3+ + 2 H2O in the periplasm. Ferroxidase (EC 1.16.3.1), no gene assigned.
- Magnesium [periplasm] → Magnesium [cytosol]. Magnesium (+2) transport in via diffusion, encoded by WP_067649759.1.
- ATP [cytosol] + H2O [cytosol] + Magnesium [periplasm] → ADP [cytosol] + H+ [cytosol] + Magnesium [cytosol] + Phosphate [cytosol]. Magnesium (Mg+2) ABC transporter (ubtake, periplasm) (EC 3.6.3.2), encoded by WP_067658418.1.
- Mn2+ [cytosol] + H+ [periplasm] → H+ [cytosol] + Mn2+ [periplasm]. Manganese (Mn+2) transport out via proton antiport (periplasm), encoded by WP_067647053.1.
- Nitrous oxide [periplasm] ⇌ Nitrous oxide [cytosol]. Nitrious oxide transport (diffusion), spontaneous (no gene).
- Sodium [cytosol] + 2 H+ [periplasm] → 2 H+ [cytosol] + Sodium [periplasm]. Sodium proton antiporter (H:NA is 2) (periplasm), encoded by WP_084505786.1.
- Sodium [cytosol] + H+ [periplasm] → H+ [cytosol] + Sodium [periplasm]. Sodium transport out via proton antiport (cytoplasm to periplasm), encoded by WP_067651236.1.
- Ammonium [periplasm] ⇌ Ammonium [cytosol]. Ammonia reversible transport (periplasm), spontaneous (no gene).
- O2 [periplasm] ⇌ O2 [cytosol]. O2 transport via diffusion (periplasm), spontaneous (no gene).
- H+ [periplasm] + Phosphate [periplasm] ⇌ H+ [cytosol] + Phosphate [cytosol]. Phosphate reversible transport via symport (periplasm), no gene assigned.
- H+ [periplasm] + Salmochelin-S4 [periplasm] → H+ [cytosol] + Salmochelin-S4 [extracellular space]. Salmochelin S4 transport secretion periplasm, no gene assigned.
- Cadmium [cytosol] + H+ [periplasm] → H+ [cytosol] + Cadmium [periplasm]. Cadmium (Cd+2) transport out via proton antiport (periplasm), encoded by WP_067647053.1.
- Cadmium [periplasm] → Cadmium [cytosol]. Cadmium (+2) transport in via permease (no H+), no gene assigned.
- ATP [cytosol] + Co2+ [cytosol] + H2O [cytosol] → ADP [cytosol] + H+ [cytosol] + Phosphate [cytosol] + Co2+ [periplasm]. Cobalt (Co+2) ABC transporter (periplasm), encoded by WP_067649904.1.
- Co2+ [periplasm] → Co2+ [cytosol]. Cobalt transport in via permease (no H+), encoded by WP_067649759.1.
- Co2+ [cytosol] + H+ [periplasm] → H+ [cytosol] + Co2+ [periplasm]. Cobalt (Co+2) transport out via proton antiport (periplasm), encoded by WP_067647053.1.
- H+ [periplasm] + Potassium [periplasm] → H+ [cytosol] + Potassium [cytosol]. Potassium transport in via proton symport (periplasm), encoded by WP_067656799.1 or WP_067660155.1.
- Potassium [cytosol] + H+ [periplasm] → H+ [cytosol] + Potassium [periplasm]. Potassium transport out via proton antiport (periplasm), encoded by WP_067656372.1.
- Nickel [cytosol] + H+ [periplasm] → H+ [cytosol] + Nickel [periplasm]. Nickle (Ni+2) transport out via proton antiport (periplasm), encoded by WP_067647053.1.
- Nickel [periplasm] → Nickel [cytosol]. Nickel (+2) transport in via permease (no H+), encoded by WP_067649759.1.
- ATP [cytosol] + H2O [cytosol] + Nickel [periplasm] → ADP [cytosol] + H+ [cytosol] + Nickel [cytosol] + Phosphate [cytosol]. Nickel transport via ABC system (uptake, periplasm) (EC 3.6.3.24), encoded by WP_067650001.1 and WP_067650004.1 and WP_084505415.1.
- Zinc [cytosol] + H+ [periplasm] → H+ [cytosol] + Zinc [periplasm]. Zinc (Zn+2) transport out via proton antiport (periplasm), encoded by WP_067647053.1.
- Zinc [periplasm] → Zinc [cytosol]. Zinc transport in via permease (no H+), no gene assigned.